Polypeptide chain elongation in Alkaliphilus peptidifermentans DSM 18978

Class: Protein biosynthesis. Proteins placed by automatic annotation (unreviewed entries).

Other members. Genes: efp (SAMN03080606_03397, A0A1G5KDM4)
